Glutamine biosynthesis in Megamonas hypermegale NCTC10570

Genome GCF_900187035.1 (Negativicutes); 6 of 6 orthologous groups present.

- GdhA, Glutamate dehydrogenase (COG0334; EC 1.4.1.2;EC 1.4.1.4): CKV65_RS02735 (WP_027890868.1, 449 aa)
  L-glutamate + NAD(+) + H2O = 2-oxoglutarate + NH4(+) + NADH + H(+); L-glutamate + NADP(+) + H2O = 2-oxoglutarate + NH4(+) + NADPH + H(+)
- GlnA, Glutamine synthetase (COG0174; EC 6.3.1.2): CKV65_RS04315 (WP_027890732.1, 628 aa)
  L-glutamate + NH4(+) + ATP = L-glutamine + ADP + phosphate + H(+)
- GltB1, Glutamate synthase domain 1 (COG0067; EC 1.4.1.13): CKV65_RS08905 (WP_027890478.1, 368 aa)
  2 L-glutamate + NADP(+) = L-glutamine + 2-oxoglutarate + NADPH + H(+)
- GltB2, Glutamate synthase domain 2 (COG0069; EC 1.4.1.13): CKV65_RS08900 (WP_027890477.1, 543 aa)
  2 L-glutamate + NADP(+) = L-glutamine + 2-oxoglutarate + NADPH + H(+)
- GltB3, Glutamate synthase domain 3 (COG0070; EC 1.4.1.13): CKV65_RS08895 (WP_027890476.1, 778 aa)
  2 L-glutamate + NADP(+) = L-glutamine + 2-oxoglutarate + NADPH + H(+)
- GltD, NADPH-dependent glutamate synthase small chain (COG0493; EC 1.4.1.13): CKV65_RS00720 (WP_027889921.1, 468 aa), CKV65_RS08895 (WP_027890476.1, 778 aa), CKV65_RS10005 (WP_036254592.1, 455 aa)
  2 L-glutamate + NADP(+) = L-glutamine + 2-oxoglutarate + NADPH + H(+)
